Pathway: Other glycan degradation - Thermococcus kodakarensis
KEGG pathway tko00511
Organism: Thermococcus kodakarensis (Prokaryotes > Archaea > Methanobacteriota > Thermococcus)
Projected from a reference pathway through KEGG orthologs, so not all of it need apply to this organism.
Class: Metabolism > Glycan biosynthesis and metabolism

[Genes]
  TK1761: beta-glycosidase [K01190; EC 3.2.1.23]
